A KEGG organism pathway
Organism: Mycolicibacterium hassiacum (Prokaryotes > Bacteria > Actinomycetota > Mycolicibacterium)
Derived from the reference map by orthology, which does not show that the pathway is active here.

Reactions
Cyclohexane-1-carboxylate => Cyclohexane-1-carbonyl-CoA. Cyclohexane-1-carboxylate + CoA + ATP <=> Cyclohexane-1-carbonyl-CoA + AMP + Diphosphate (R05620, EC 6.2.1.-). Catalysed by cyclohexanecarboxylate-CoA ligase: fadK_1 (MHAS_00008).
2-Hydroxycyclohexane-1-carbonyl-CoA => 2-Oxocyclohexane-1-carbonyl-CoA. 2-Hydroxycyclohexane-1-carbonyl-CoA + NAD+ <=> 2-Oxocyclohexane-1-carbonyl-CoA + NADH + H+ (R05582, EC 1.1.1.-). Catalysed by 2-hydroxycyclohexanecarboxyl-CoA dehydrogenase: novJ (MHAS_01050), tsaC1 (MHAS_02572), fabG_15 (MHAS_04033), budC_2 (MHAS_04048).
Cyclohexane-1-carboxylate => trans-4-Hydroxycyclohexanecarboxylate. Cyclohexane-1-carboxylate + 2 Reduced ferredoxin + Oxygen + 2 H+ <=> trans-4-Hydroxycyclohexanecarboxylate + 2 Oxidized ferredoxin + H2O (R13327, EC 1.14.15.40). Catalysed by ferredoxin, 2Fe-2S: fdx5 (MHAS_00339).
2-Hydroxymuconate semialdehyde => 2-Hydroxy-2,4-pentadienoate. 2-Hydroxy-2,4-pentadienoate + Formate <=> 2-Hydroxymuconate semialdehyde + H2O (R02604, EC 3.7.1.9). Catalysed by 2-hydroxymuconate-semialdehyde hydrolase: xylF (MHAS_04027).
2-Hydroxy-2,4-pentadienoate => 4-Hydroxy-2-oxopentanoate. 2-Hydroxy-2,4-pentadienoate + H2O <=> 4-Hydroxy-2-oxopentanoate (R02601, EC 4.2.1.80). Catalysed by 2-keto-4-pentenoate hydratase: tesE (MHAS_03729), mhpD (MHAS_04023).
4-Hydroxy-2-oxopentanoate => Acetaldehyde + Pyruvate. Acetaldehyde + Pyruvate <=> 4-Hydroxy-2-oxopentanoate (R00750, EC 4.1.3.39). Catalysed by 4-hydroxy 2-oxovalerate aldolase: MHAS_03727, mhpE (MHAS_04021).
Acetaldehyde <=> Acetyl-CoA. Acetaldehyde + CoA + NAD+ <=> Acetyl-CoA + NADH + H+ (R00228, EC 1.2.1.10). Catalysed by acetaldehyde dehydrogenase: mhpF_1 (MHAS_03728), mhpF_2 (MHAS_04022).
3-Oxoadipyl-CoA => Succinyl-CoA + Acetyl-CoA. Succinyl-CoA + Acetyl-CoA <=> CoA + 3-Oxoadipyl-CoA (R00829, EC 2.3.1.16). Catalysed by acetyl-CoA acyltransferase: fadA_4 (MHAS_02593), fadA_5 (MHAS_02939), fadA_7 (MHAS_02983), pcaF_2 (MHAS_03264), fadA5_1 (MHAS_03740), pcaF_3 (MHAS_03761), fadA5_2 (MHAS_04050), fadA_1 (MHAS_00818), fadA_2 (MHAS_02227), fadA_6 (MHAS_02956).
2-Carboxy-2,5-dihydro-5-oxofuran-2-acetate <=> 2-Oxo-2,3-dihydrofuran-5-acetate. 2-Carboxy-2,5-dihydro-5-oxofuran-2-acetate <=> 2-Oxo-2,3-dihydrofuran-5-acetate + CO2 (R03470, EC 4.1.1.44). Catalysed by 4-carboxymuconolactone decarboxylase: MHAS_00705, MHAS_03640.
Pimeloyl-CoA => 6-Carboxyhex-2-enoyl-CoA. Pimeloyl-CoA + NAD+ <=> 6-Carboxyhex-2-enoyl-CoA + NADH + H+ (R05311, EC 1.3.1.62). Catalysed by pimeloyl-CoA dehydrogenase small subunit: MHAS_00798.
3-Hydroxypimeloyl-CoA => 3-Oxopimeloyl-CoA. 3-Hydroxypimeloyl-CoA + NAD+ <=> 3-Oxopimeloyl-CoA + NADH + H+ (R05305, EC 1.1.1.35). Catalysed by 3-hydroxyacyl-CoA dehydrogenase / enoyl-CoA hydratase / 3-hydroxybutyryl-CoA epimerase: fadJ (MHAS_03545).
3-Oxopimeloyl-CoA => Glutaryl-CoA. 3-Oxopimeloyl-CoA + CoA <=> Glutaryl-CoA + Acetyl-CoA (R05586, EC 2.3.1.16). Catalysed by acetyl-CoA acyltransferase: fadA_4, fadA_5, fadA_7, pcaF_2, fadA5_1, pcaF_3, fadA5_2, fadA_1, fadA_2, fadA_6.
Crotonoyl-CoA => (S)-3-Hydroxybutanoyl-CoA. (S)-3-Hydroxybutanoyl-CoA <=> Crotonoyl-CoA + H2O (R03026, EC 4.2.1.17). Catalysed by enoyl-CoA hydratase: MHAS_00905, MHAS_01117, MHAS_02122, echA8_12 (MHAS_03255); 3-hydroxyacyl-CoA dehydrogenase / enoyl-CoA hydratase / 3-hydroxybutyryl-CoA epimerase: fadJ.
(S)-3-Hydroxybutanoyl-CoA => Acetoacetyl-CoA. (S)-3-Hydroxybutanoyl-CoA + NADP+ <=> Acetoacetyl-CoA + NADPH + H+ (R01976, EC 1.1.1.157). Catalysed by 3-hydroxybutyryl-CoA dehydrogenase: fadB2 (MHAS_04830).
Acetoacetyl-CoA => Acetyl-CoA. 2 Acetyl-CoA <=> CoA + Acetoacetyl-CoA (R00238, EC 2.3.1.16, 2.3.1.9). Catalysed by acetyl-CoA C-acetyltransferase: fadA5_1, pcaF_3, thlA (MHAS_00806), fadA_1, MHAS_01837, fadA_2, MHAS_02681, fadA_6, pcaF_1 (MHAS_03069), fadA_8 (MHAS_03250), MHAS_03379, fadA_9 (MHAS_03546), MHAS_03709, pcaF_4 (MHAS_04290), fadI_4 (MHAS_04577); acetyl-CoA acyltransferase: fadA_4, fadA_5, fadA_7, pcaF_2, fadA5_1, pcaF_3, fadA5_2, fadA_1, fadA_2, fadA_6.

This pathway is Benzoate degradation - Mycolicibacterium hassiacum.
KEGG pathway mhas00362
Class: Metabolism > Xenobiotics biodegradation and metabolism
